Organism: Crenobacter luteus. Proteins placed by automatic annotation (unreviewed entries).

Sub-pathway: 3-deoxy-D-manno-octulosonate from D-ribulose 5-phosphate
Step 2 of 3: 3-deoxy-8-phosphooctulonate synthase (EC 2.5.1.55). Genes: kdsA (AVW16_10130, A0A163CLU9)
  D-arabinose 5-phosphate + phosphoenolpyruvate + H2O = 3-deoxy-alpha-D-manno-2-octulosonate-8-phosphate + phosphate [RHEA:14053]

Pathway: 3-deoxy-D-manno-octulosonate biosynthesis (carbohydrate biosynthesis) in Crenobacter luteus.
